Organism: Pterulicium gracile. Proteins placed by automatic annotation (unreviewed entries).

Sub-pathway: L-glutamate 5-semialdehyde from L-glutamate
Step 2 of 2: glutamate-5-semialdehyde dehydrogenase (EC 1.2.1.41). Genes: BDV98DRAFT_592458 (A0A5C3QN69)
  L-glutamate 5-semialdehyde + phosphate + NADP(+) = L-glutamyl 5-phosphate + NADPH + H(+) [RHEA:19541]

Sub-pathway: L-glutamate 5-semialdehyde from L-ornithine
Step 1 of 1: ornithine aminotransferase (EC 2.6.1.13). Genes: BDV98DRAFT_613004 (A0A5C3QHH4)
  a 2-oxocarboxylate + L-ornithine = L-glutamate 5-semialdehyde + an L-alpha-amino acid [RHEA:13877]

Sub-pathway: L-proline from L-glutamate 5-semialdehyde
Step 1 of 1: pyrroline-5-carboxylate reductase (EC 1.5.1.2). Genes: BDV98DRAFT_599409 (A0A5C3R303)
  L-proline + NADP(+) = (S)-1-pyrroline-5-carboxylate + NADPH + 2 H(+) [RHEA:14109]

Pathway: L-proline biosynthesis (amino-acid biosynthesis) in Pterulicium gracile.
